Death Receptor Signaling

Organism: Drosophila melanogaster
Source: Reactome R-DME-73887; GO: cell surface receptor signaling pathway (GO:0007166)

Inferred computationally, by protein orthology, from the curated human pathway; names of forms and residue numbers follow that pathway's proteins.

Parent pathway: Signaling Pathways
Sub-pathways:
- TNF signaling
- p75 NTR receptor-mediated signalling

Genes (sub-pathways included) (48): CG30440, CG42674, CG43102, CG43658, CYLD, Damm, Dap160, Dcp-1, Decay, Dif, Drice, Exn, Fadd, Fili, GEFmeso, IKKbeta, Rac1, Rack1, Rel, Rho1, RhoGAP1A, RhoGDI, RhoGEF2, RhoGEF3, RpL40, RpS27A, RtGEF, Rtnl1, Sos, Strica, Traf-like, Ubi-p5E, Ubi-p63E, Vav, bsk, cact, cta, cyst, dl, eff, key, lbk, ltl, mib2, pbl, sif, slpr, trio